Pathway: Endocytosis - Petromyzon marinus (sea lamprey)
KEGG pathway pmrn04144
Organism: Petromyzon marinus (sea lamprey) (Eukaryotes > Animals > other Vertebrates > Jawless fishes)
Projected from a reference pathway through KEGG orthologs, so not all of it need apply to this organism.
Class: Cellular Processes > Transport and catabolism

Interactions and regulation (reference wiring, genes placed by orthology):
* TGFBR2 group (TGFBR2, 116938657 [TGFBR1], 116948696 [TGFBR1], 116949461 [TGFBR1]) phosphorylates SMAD3/116941967 [SMAD3].
* The complex of SH3KBP1 + 116939331 [SH3GL] group (116939331 [SH3GL], 116950856 [SH3GL], 116954984 [SH3GL], 116944988 [SH3GLB1], 116944989 [SH3GLB1], 116953233 [SH3GLB2]) + 116948063 [CBLB]/116957834 [CBLB] binds PDGFRA group (PDGFRA, FGFR2, 116939357 [PDGFRA], 116940485 [FGFR2], 116957720 [FGFR3], 116939503 [IGF1R]).
* The complex of EPN2/116946078 [EPN]/116956126 [EPN] + EPS15L1/116948941 [EPS15] binds PDGFRA group.
* TRAF6 group (TRAF6, RNF41, SMURF2, 116948063 [CBLB], 116957834 [CBLB], 116942192 [NEDD4L], 116950762 [NEDD4L], 116944260 [WWP1], 116954195 [WWP1]) ubiquitinates PDGFRA group.
* The complex of GRK1 group (GRK1, GRK7, 116956309 [GRK1_7], 116938077 [ADRBK], 116940731 [GRK4_5_6]) + ARRB1 group (ARRB1, 116954514 [ARRB], 116956271 [ARRB], 116956804 [ARRB], 116957174 [ARRB]) phosphorylates ACKR4 group (ACKR4, 116941441 [CCR5], 116954677 [CXCR2], 103091770 [CXCR4], 116940865 [CXCR4], 116943820 [CXCR4]).
* 116947253 [EHD3]/116947752 [EHD3]/116948415 [EHD3] binds RBSN.
* VPS45 binds RBSN.
* CHMP5/116940840 [CHMP5] binds 116945999 [VPS4]/116954106 [VPS4].
* 116945999 [VPS4]/116954106 [VPS4] binds VTA1.
* CHMP7 binds 116952193 [CHMP4A_B]/116954247 [CHMP4A_B].
* 116952193 [CHMP4A_B]/116954247 [CHMP4A_B] binds PDCD6IP.
* CHMP1A/CHMP1B binds the complex of 116945999 [VPS4]/116954106 [VPS4] + VTA1 and CHMP2A/CHMP2B.
* HGS binds STAM/116943855 [STAM].
* MVB12B/116955461 [FAM125] binds PDCD6IP.

Genes:
* 116954960: phosphatidylinositol 4-phosphate 5-kinase type-1 alpha-like isoform X1 [K00889; EC 2.7.1.68]
* GRK1 (116944592): LOW QUALITY PROTEIN: rhodopsin kinase GRK1 [K00909; EC 2.7.11.14]
* GRK7 (116952624): rhodopsin kinase grk7-a-like [K00909; EC 2.7.11.14]
* 116956309: rhodopsin kinase GRK7-like [K00909; EC 2.7.11.14]
* 116938077: beta-adrenergic receptor kinase 2 [K00910; EC 2.7.11.15]
* 116952528: phospholipase D1-like [K01115; EC 3.1.4.4]
* 116954540: phospholipase D1-like [K01115; EC 3.1.4.4]
* 116956727: phospholipase D1-like [K01115; EC 3.1.4.4]
* 116944896: dynamin-1-like isoform X1 [K01528; EC 3.6.5.5]
* 116945466: GTPase HRas-like [K02833]
* TRAF6 (116945680): TNF receptor-associated factor 6 [K03175; EC 2.3.2.27]
* HSPA8 (116948073): heat shock cognate 71 kDa protein isoform X1 [K03283]
* 116957459: heat shock cognate 71 kDa protein-like [K03283]
* 116941441: C-X-C chemokine receptor type 3-like [K04180]
* 103091770: C-X-C chemokine receptor type 4 [K04189]
* 116940865: C-X-C chemokine receptor type 4-like [K04189]
* 116943820: C-X-C chemokine receptor type 4-B-like [K04189]
* PARD3 (116944013): partitioning defective protein 3 [K04237]
* PARD3B (116948686): partitioning defective protein 3 [K04237]
* 116939357: platelet-derived growth factor receptor alpha-like isoform X1 [K04363; EC 2.7.10.1]
* PDGFRA (116942836): platelet-derived growth factor receptor alpha-like [K04363; EC 2.7.10.1]
* TGFBR2 (116943846): TGF-beta receptor type-2 isoform X1 [K04388; EC 2.7.11.30]
* CDC42 (116950509): cell division control protein 42 homolog [K04393]
* ARRB1 (116952546): beta-arrestin-1-like isoform X1 [K04439]
* 116954514: beta-arrestin-1-like isoform X1 [K04439]
* 116956271: beta-arrestin-1-like [K04439]
* 116956804: beta-arrestin-1-like [K04439]
* 116957174: beta-arrestin-1-like isoform X1 [K04439]
* 116942382: rho-related GTP-binding protein RhoA-D-like isoform X1 [K04513]
* 116942383: rho-related GTP-binding protein RhoA-D-like isoform X1 [K04513]
* 116947614: rho-related GTP-binding protein RhoA-D isoform X1 [K04513]
* 116949440: transforming protein RhoA-like [K04513]
* 116951254: transforming protein RhoA-like [K04513]
* 116952246: rho-related GTP-binding protein RhoC-like [K04513]
* 116937994: LOW QUALITY PROTEIN: clathrin light chain A-like [K04644]
* 116939229: clathrin heavy chain 1 isoform X1 [K04646]
* 116938657: TGF-beta receptor type-1-like isoform X1 [K04674; EC 2.7.11.30]
* 116948696: TGF-beta receptor type-1-like isoform X1 [K04674; EC 2.7.11.30]
* 116949461: TGF-beta receptor type-1-like isoform X1 [K04674; EC 2.7.11.30]
* SMURF2 (116949646): LOW QUALITY PROTEIN: E3 ubiquitin-protein ligase SMURF2-like [K04678; EC 2.3.2.26]
* 116951851: MAD, mothers against decapentaplegic interacting protein [K04679]
* 116943855: signal transducing adapter molecule 1-like [K04705]
* STAM (116948551): signal transducing adapter molecule 1 isoform X1 [K04705]
* ACKR4 (116940863): atypical chemokine receptor 4 [K05050]
* 116954677: C-X-C chemokine receptor type 3-like [K05050]
* 116939503: insulin-like growth factor 1 receptor [K05087; EC 2.7.10.1]
* 116940485: fibroblast growth factor receptor 2-like isoform X1 [K05093; EC 2.7.10.1]
* FGFR2 (116941332): fibroblast growth factor receptor 3-like isoform X1 [K05094; EC 2.7.10.1]
* 116957720: LOW QUALITY PROTEIN: fibroblast growth factor receptor 2-like [K05094; EC 2.7.10.1]
* 116944260: NEDD4-like E3 ubiquitin-protein ligase WWP2 isoform X1 [K05633; EC 2.3.2.26]
* 116954195: NEDD4-like E3 ubiquitin-protein ligase WWP1 isoform X1 [K05633; EC 2.3.2.26]
* 116957466: actin-related protein 2/3 complex subunit 5-A-like [K05754]
* ARPC4 (116949276): actin-related protein 2/3 complex subunit 4 [K05755]
* ARPC3 (116944412): actin-related protein 2/3 complex subunit 3 isoform X1 [K05756]
* 116946055: actin-related protein 2/3 complex subunit 1A-like [K05757]
* 116951514: actin-related protein 2/3 complex subunit 1A-like [K05757]
* 116954029: actin-related protein 2/3 complex subunit 1A-like [K05757]
* ARPC2 (116938534): actin-related protein 2/3 complex subunit 2 [K05758]
* 116946859: protein kinase C iota type-like isoform X1 [K06069; EC 2.7.11.13]
* PRKCI (116950555): protein kinase C iota type isoform X1 [K06069; EC 2.7.11.13]
* CAV1 (116947524): caveolin-1 [K06278]
* 116952303: caveolin-3-like isoform X1 [K06278]
* 116937183: ras-related protein Rab-35-like [K07876]
* RAB35 (116957770): ras-related protein Rab-35 isoform X1 [K07876]
* 116941038: ras-related protein Rab-5A-like [K07887]
* 116941039: ras-related protein Rab5-like isoform X1 [K07887]
* 116948251: ras-related protein Rab-5B-like [K07887]
* 116948277: ras-related protein Rab-5A-like [K07887, K07889]
* 116948263: ras-related protein Rab-5C-like [K07888, K07889]
* 116943972: ras-related protein Rab-5B-like [K07889]
* RAB22A (116951624): ras-related protein Rab-22A [K07891]
* RAB7A (116952352): ras-related protein Rab-7a [K07897; EC 3.6.5.2]
* 116942033: ras-related protein Rab-8A [K07901]
* 116950748: ras-related protein Rab-8A-like [K07901]
* 116953459: ras-related protein Rab-8A-like [K07901]
* RAB10 (116942554): ras-related protein Rab-10 [K07903]
* 116937534: ras-related protein RIC2-like [K07905]
* 116940900: ras-related protein Rab-11B [K07905]
* 116950698: ras-related protein Rab-11B-like [K07905]
* 116953593: ras-related protein Rab-11B-like [K07905]
* 116940889: ADP-ribosylation factor 1-like [K07937]
* 116954578: ADP-ribosylation factor-like [K07937]
* 116954745: ADP-ribosylation factor 1 [K07937]
* 116956152: ADP-ribosylation factor 2-like [K07937]
* 116942332: ADP-ribosylation factor 4-like [K07939]
* ARF4 (116952355): ADP-ribosylation factor 4 [K07939]
* 116939702: ADP-ribosylation factor 6 [K07941]
* 116943121: ADP-ribosylation factor 6-like [K07941]
* 116947778: ADP-ribosylation factor 6-like [K07941]
* 116940731: G protein-coupled receptor kinase 5-like [K08291; EC 2.7.11.16]
* 116952366: F-actin-capping protein subunit alpha-2-like [K10364]
* CAPZB (116937879): F-actin-capping protein subunit beta isoform X1 [K10365]
* 116938582: kinesin heavy chain-like [K10396; EC 5.6.1.3]
* 116940845: kinesin heavy chain-like isoform X1 [K10396; EC 5.6.1.3]
* 116948636: kinesin-1 heavy chain-like [K10396; EC 5.6.1.3]
* 116949592: kinesin heavy chain-like [K10396; EC 5.6.1.3]
* 116954782: kinesin heavy chain-like [K10396; EC 5.6.1.3]
* 116939331: endophilin-A3-like isoform X1 [K11247]
* 116950856: endophilin-A3-like isoform X1 [K11247]
* 116954984: endophilin-A3-like isoform X1 [K11247]
* 116944988: endophilin-B1-like isoform X1 [K11248]
* 116944989: endophilin-B1-like [K11248]
* 116939954: AP-2 complex subunit alpha-2-like [K11824]
* 116944580: AP-2 complex subunit alpha-2-like [K11824]
* AP2M1 (116950490): AP-2 complex subunit mu isoform X1 [K11826]
* AP2S1 (116947343): AP-2 complex subunit sigma [K11827]
* USP8 (116942116): LOW QUALITY PROTEIN: ubiquitin carboxyl-terminal hydrolase 8-like [K11839; EC 3.4.19.12]
* 116940214: STAM-binding protein-like [K11866; EC 3.4.19.12]
* RNF41 (116953160): E3 ubiquitin-protein ligase NRDP1 [K11981; EC 2.3.2.27]
* HGS (116951494): hepatocyte growth factor-regulated tyrosine kinase substrate isoform X1 [K12182]
* 116945489: tumor susceptibility gene 101 protein-like [K12183]
* 116958627: tumor susceptibility gene 101 protein-like [K12183]
* TSG101 (116958637): LOW QUALITY PROTEIN: tumor susceptibility gene 101 protein-like [K12183]
* VPS28 (116941671): vacuolar protein sorting-associated protein 28 homolog [K12184]
* 116949458: vacuolar protein sorting-associated protein 37B-like [K12185]
* VPS37A (116953265): vacuolar protein sorting-associated protein 37A [K12185]
* MVB12B (116945006): multivesicular body subunit 12B isoform X1 [K12186]
* 116955461: multivesicular body subunit 12B-like isoform X1 [K12186]
* SNF8 (116946206): vacuolar-sorting protein SNF8 [K12188]
* VPS25 (116954698): vacuolar protein-sorting-associated protein 25 [K12189]
* VPS36 (116957521): vacuolar protein-sorting-associated protein 36 isoform X1 [K12190]
* CHMP2A (116944392): charged multivesicular body protein 2a [K12191]
* CHMP2B (116938436): charged multivesicular body protein 2b [K12192]
* 116952193: charged multivesicular body protein 4b-like isoform X1 [K12194]
* 116954247: charged multivesicular body protein 4c-like isoform X1 [K12194]
* CHMP6 (116949551): charged multivesicular body protein 6 [K12195]
* 116945999: vacuolar protein sorting-associated protein 4A isoform X1 [K12196]
* 116954106: suppressor protein of bem1/bed5 double mutants-like isoform X1 [K12196]
* CHMP1A (116954256): charged multivesicular body protein 1a [K12197]
* CHMP1B (116956657): charged multivesicular body protein 1b [K12197]
* 116940840: charged multivesicular body protein 5-like [K12198]
* CHMP5 (116954740): charged multivesicular body protein 5 [K12198]
* VTA1 (116937542): LOW QUALITY PROTEIN: vacuolar protein sorting-associated protein VTA1 homolog [K12199]
* PDCD6IP (116940977): tyrosine-protein phosphatase non-receptor type 23 isoform X1 [K12200]
* SH3KBP1 (116953392): SH3 domain-containing kinase-binding protein 1 isoform X1 [K12470]
* 116946078: epsin-2-like [K12471]
* EPN2 (116949639): epsin-2-like isoform X1 [K12471]
* 116956126: epsin-1-like isoform X1 [K12471]
* 116948941: epidermal growth factor receptor substrate 15-like isoform X1 [K12472]
* EPS15L1 (116951897): epidermal growth factor receptor substrate 15-like 1 isoform X1 [K12472]
* LDLRAP1 (116955588): low density lipoprotein receptor adapter protein 1 isoform X1 [K12474]
* 116947253: EH domain-containing protein 3-like [K12476]
* 116947752: EH domain-containing protein 3-like [K12476]
* 116948415: EH domain-containing protein 3 [K12476]
* EEA1 (116942426): early endosome antigen 1 isoform X1 [K12478]
* VPS45 (116941050): vacuolar protein sorting-associated protein 45 [K12479]
* RABEP1 (116950065): rab GTPase-binding effector protein 1-like isoform X1 [K12480]
* RBSN (116952311): rabenosyn-5 [K12481]
* RUFY2 (116950902): RUN and FYVE domain-containing protein 2 isoform X1 [K12482]
* 116946204: rab11 family-interacting protein 4B-like isoform X1 [K12485]
* 116955182: rab11 family-interacting protein 4B-like [K12485]
* 116957370: rab11 family-interacting protein 4-like [K12485]
* 116941533: stromal membrane-associated protein 1-like isoform X1 [K12486]
* 116942657: stromal membrane-associated protein 1-like isoform X1 [K12486]
* 116939121: ARF GTPase-activating protein GIT2-like isoform X1 [K12487]
* GIT2 (116950226): ARF GTPase-activating protein GIT2 isoform X1 [K12487]
* 116941627: arf-GAP with SH3 domain, ANK repeat and PH domain-containing protein 2-like isoform X1 [K12488]
* 116942678: arf-GAP with SH3 domain, ANK repeat and PH domain-containing protein 1-like [K12488]
* ASAP2 (116946641): arf-GAP with SH3 domain, ANK repeat and PH domain-containing protein 2 isoform X1 [K12488]
* 116938408: arf-GAP with coiled-coil, ANK repeat and PH domain-containing protein 3-like [K12489]
* 116946886: arf-GAP with coiled-coil, ANK repeat and PH domain-containing protein 3-like isoform X1 [K12489]
* 116938557: arf-GAP with GTPase, ANK repeat and PH domain-containing protein 3-like isoform X1 [K12491]
* 116940920: uncharacterized protein LOC116940920 isoform X1 [K12491]
* 116946382: uncharacterized protein LOC116946382 isoform X1 [K12491]
* 116948648: arf-GAP with GTPase, ANK repeat and PH domain-containing protein 1-like isoform X1 [K12491]
* 116954781: mucin-19-like [K12491]
* 116944069: ADP-ribosylation factor GTPase-activating protein 1-like isoform X1 [K12492]
* ARFGAP1 (116957783): ADP-ribosylation factor GTPase-activating protein 1-like isoform X1 [K12492]
* ARFGAP2 (116944571): ADP-ribosylation factor GTPase-activating protein 2 isoform X1 [K12493]
* 116940367: PH and SEC7 domain-containing protein 1-like isoform X1 [K12494]
* 116951063: PH and SEC7 domain-containing protein 2-like isoform X1 [K12494]
* 116947493: IQ motif and SEC7 domain-containing protein 1-like isoform X1 [K12495]
* 116949342: IQ motif and SEC7 domain-containing protein 1-like isoform X1 [K12495]
* 116951299: IQ motif and SEC7 domain-containing protein 1-like isoform X1 [K12495]
* 116952799: IQ motif and SEC7 domain-containing protein 1-like isoform X1 [K12495]
* BIN1 (116941016): myc box-dependent-interacting protein 1-like isoform X1 [K12562]
* 116943343: myc box-dependent-interacting protein 1-like [K12562]
* 116943760: myc box-dependent-interacting protein 1-like isoform X1 [K12562]
* 116947668: amphiphysin-like isoform X1 [K12562]
* CAV2 (116947523): caveolin-2 [K12958]
* 116942192: E3 ubiquitin-protein ligase NEDD4-like isoform X1 [K13305; EC 2.3.2.26]
* 116950762: E3 ubiquitin-protein ligase NEDD4-like isoform X1 [K13305; EC 2.3.2.26]
* 116942929: folate receptor gamma-like isoform X1 [K13649]
* 116948961: riboflavin-binding protein-like [K13649]
* 116951990: riboflavin-binding protein-like isoform X1 [K13649]
* PIP5KL1 (116953117): phosphatidylinositol 4-phosphate 5-kinase-like protein 1 isoform X1 [K13712; EC 2.7.1.68]
* CHMP7 (116944702): charged multivesicular body protein 7 isoform X1 [K15053]
* ACTR2 (116947707): actin-related protein 2 isoform X1 [K17260]
* 116942170: sorting nexin-2-like [K17917]
* 116953466: sorting nexin-2-like isoform X1 [K17917]
* SNX3 (116952955): sorting nexin-3 [K17918]
* SNX4 (116952747): sorting nexin-4 [K17919]
* 116939512: sorting nexin-6-like isoform X1 [K17920]
* 116942322: sorting nexin-5-like [K17920]
* 116952461: sorting nexin-6-like [K17920]
* 116954026: sorting nexin-6-like [K17920]
* 116942934: arf-GAP with Rho-GAP domain, ANK repeat and PH domain-containing protein 1-like isoform X1 [K18439]
* 116943605: arf-GAP with Rho-GAP domain, ANK repeat and PH domain-containing protein 1-like isoform X1 [K18439]
* 116957382: arf-GAP with Rho-GAP domain, ANK repeat and PH domain-containing protein 1-like [K18439]
* 116949536: cytohesin-3-like isoform X1 [K18441]
* 116951404: cytohesin-3-like isoform X1 [K18441]
* 116952718: cytohesin-1-like isoform X1 [K18441]
* 116958100: cytohesin-1-like [K18441]
* 116942601: brefeldin A-inhibited guanine nucleotide-exchange protein 1-like isoform X1 [K18442]
* GBF1 (116940296): Golgi-specific brefeldin A-resistance guanine nucleotide exchange factor 1 isoform X1 [K18443]
* WASHC1 (116952802): WASH complex subunit 1 [K18461]
* 116948187: WASH complex subunit 2A-like isoform X1 [K18462]
* WASHC3 (116939996): WASH complex subunit 3 isoform X1 [K18463]
* WASHC5 (116945234): WASH complex subunit 5 [K18464]
* WASHC4 (116942316): WASH complex subunit 4 [K18465]
* VPS26A (116940287): vacuolar protein sorting-associated protein 26A isoform X1 [K18466]
* 116955911: LOW QUALITY PROTEIN: vacuolar protein sorting-associated protein 26B-like [K18466]
* VPS29 (116944132): vacuolar protein sorting-associated protein 29 [K18467]
* VPS35 (116946000): vacuolar protein sorting-associated protein 35 [K18468]
* 116940886: actin-related protein 3 [K18584]
* 116945702: actin-related protein 3-like [K18584]
* ZFYVE27 (116941257): protrudin [K19368]
* IST1 (116945830): vacuolar protein sorting-associated protein IST1 [K19476]
* 116953233: endophilin-B2-like isoform X1 [K21269]
* 116948063: E3 ubiquitin-protein ligase CBL-B-B-like [K22517; EC 2.3.2.27]
* 116957834: E3 ubiquitin-protein ligase CBL-B-B-like [K22517; EC 2.3.2.27]
* SMAD3 (116939938): mothers against decapentaplegic homolog 3 [K23605]
* 116941967: mothers against decapentaplegic homolog 3 [K23605]
* WASL (116947408): neural Wiskott-Aldrich syndrome protein isoform X1 [K23612]
* 116952270: wiskott-Aldrich syndrome protein-like [K23612]
